Pathway: Lysine biosynthesis - Methanohalophilus portucalensis
KEGG pathway mpot00300
Organism: Methanohalophilus portucalensis (Prokaryotes > Archaea > Methanobacteriota > Methanohalophilus)
The steps and any description are KEGG's general ones. This genome's genes are matched to them by orthology.
Class: Metabolism > Amino acid metabolism

## Lysine biosynthesis, DAP aminotransferase pathway, aspartate => lysine (module M00527, partly present)
(1) L-Aspartate => 4-Phospho-L-aspartate. ATP + L-Aspartate <=> ADP + 4-Phospho-L-aspartate (R00480, EC 2.7.2.4). Catalysed by aspartate kinase: BKM01_05945.
(2) 4-Phospho-L-aspartate => L-Aspartate 4-semialdehyde. L-Aspartate 4-semialdehyde + Orthophosphate + NADP+ <=> 4-Phospho-L-aspartate + NADPH + H+ (R02291, EC 1.2.1.11). Catalysed by aspartate-semialdehyde dehydrogenase: BKM01_03915.
(3) L-Aspartate 4-semialdehyde => (2S,4S)-4-Hydroxy-2,3,4,5-tetrahydrodipicolinate. L-Aspartate 4-semialdehyde + Pyruvate <=> (2S,4S)-4-Hydroxy-2,3,4,5-tetrahydrodipicolinate + H2O (R10147, EC 4.3.3.7). Catalysed by 4-hydroxy-tetrahydrodipicolinate synthase: BKM01_03700.
(4) (2S,4S)-4-Hydroxy-2,3,4,5-tetrahydrodipicolinate => 2,3,4,5-Tetrahydrodipicolinate. 2,3,4,5-Tetrahydrodipicolinate + NAD+ + H2O <=> (2S,4S)-4-Hydroxy-2,3,4,5-tetrahydrodipicolinate + NADH + H+ (R04198, EC 1.17.1.8). Catalysed by 4-hydroxy-tetrahydrodipicolinate reductase: BKM01_03695. Alternatively: 2,3,4,5-Tetrahydrodipicolinate + NADP+ + H2O <=> (2S,4S)-4-Hydroxy-2,3,4,5-tetrahydrodipicolinate + NADPH + H+ (R04199, EC 1.17.1.8). Catalysed by 4-hydroxy-tetrahydrodipicolinate reductase: BKM01_03695.
(5) 2,3,4,5-Tetrahydrodipicolinate <=> LL-2,6-Diaminoheptanedioate. LL-2,6-Diaminoheptanedioate + 2-Oxoglutarate <=> 2,3,4,5-Tetrahydrodipicolinate + L-Glutamate + H2O (R07613, EC 2.6.1.83). Catalysed by LL-diaminopimelate aminotransferase: BKM01_02985.
(6) LL-2,6-Diaminoheptanedioate <=> meso-2,6-Diaminoheptanedioate. Reaction R02735. No gene is listed for this step.
(7) meso-2,6-Diaminoheptanedioate => L-Lysine. meso-2,6-Diaminoheptanedioate <=> L-Lysine + CO2 (R00451, EC 4.1.1.20). Catalysed by diaminopimelate decarboxylase: BKM01_08980.

## Further reactions
  2-Oxoglutarate + Acetyl-CoA => (R)-2-Hydroxybutane-1,2,4-tricarboxylate. Acetyl-CoA + H2O + 2-Oxoglutarate <=> (R)-2-Hydroxybutane-1,2,4-tricarboxylate + CoA (R00271, EC 2.3.3.14). Catalysed by methanogen homocitrate synthase: aksA (BKM01_03970).
  (R)-2-Hydroxybutane-1,2,4-tricarboxylate <=> (Z)-But-1-ene-1,2,4-tricarboxylate. (R)-2-Hydroxybutane-1,2,4-tricarboxylate <=> (Z)-But-1-ene-1,2,4-tricarboxylate + H2O (R03444, EC 4.2.1.114). Catalysed by methanogen homoaconitase large subunit: BKM01_07045; methanogen homoaconitase small subunit: BKM01_05485.
  (Z)-But-1-ene-1,2,4-tricarboxylate <=> Homoisocitrate. Homoisocitrate <=> (Z)-But-1-ene-1,2,4-tricarboxylate + H2O (R04371, EC 4.2.1.114). Catalysed by methanogen homoaconitase large subunit: BKM01_07045; methanogen homoaconitase small subunit: BKM01_05485.
  Homoisocitrate <=> 2-Oxoadipate. Homoisocitrate + NAD+ <=> 2-Oxoadipate + CO2 + NADH + H+ (R01934, EC 1.1.1.87). Catalysed by methanogen homoisocitrate dehydrogenase: BKM01_05495.
  N-Succinyl-2-L-amino-6-oxoheptanedioate <=> N-Succinyl-LL-2,6-diaminoheptanedioate. N-Succinyl-LL-2,6-diaminoheptanedioate + 2-Oxoglutarate <=> N-Succinyl-2-L-amino-6-oxoheptanedioate + L-Glutamate (R04475, EC 2.6.1.17). Catalysed by acetylornithine/N-succinyldiaminopimelate aminotransferase: BKM01_07205.
  L-Lysine <=> (2R,3R)-3-Methylornithine (R10010, EC 5.4.99.58). Catalysed by methylornithine synthase: BKM01_06295.
  (2R,3R)-3-Methylornithine + L-Lysine => (2R,3R)-3-Methylornithinyl-N6-lysine. L-Lysine + (2R,3R)-3-Methylornithine + ATP <=> (2R,3R)-3-Methylornithinyl-N6-lysine + Products of ATP breakdown (R10011, EC 6.3.2.59). Catalysed by 3-methylornithine--L-lysine ligase: BKM01_06290.
  (2R,3R)-3-Methylornithinyl-N6-lysine => (2R,3R)-3-Methylglutamyl-5-semialdehyde-N6-lysine. (2R,3R)-3-Methylornithinyl-N6-lysine + NAD+ + H2O <=> (2R,3R)-3-Methylglutamyl-5-semialdehyde-N6-lysine + Ammonia + NADH + H+ (R10012, EC 1.4.1.-). Catalysed by 3-methylornithyl-N6-L-lysine dehydrogenase: BKM01_06285.
  L-Homoserine <=> L-Aspartate 4-semialdehyde. L-Homoserine + NAD+ <=> L-Aspartate 4-semialdehyde + NADH + H+ (R01773, EC 1.1.1.3). Catalysed by homoserine dehydrogenase: BKM01_07845.
  L-Homoserine <=> L-Aspartate 4-semialdehyde. L-Homoserine + NADP+ <=> L-Aspartate 4-semialdehyde + NADPH + H+ (R01775, EC 1.1.1.3). Catalysed by homoserine dehydrogenase: BKM01_07845.

## Modules complete in this genome
  2-Oxocarboxylic acid chain extension, 2-oxoglutarate => 2-oxoadipate => 2-oxopimelate => 2-oxosuberate (M00608)
